FAD biosynthesis in Mycobacterium kumamotonense

Class: Cofactor biosynthesis. Proteins placed by automatic annotation (unreviewed entries).

Sub-pathway: FAD from FMN
Step 1 of 1: FAD synthase (EC 2.7.7.2); riboflavin kinase (EC 2.7.1.26). Genes: ACT18_19400 (A0A1B8SBG9)
  FMN + ATP + H(+) = FAD + diphosphate [RHEA:17237]
  riboflavin + ATP = FMN + ADP + H(+) [RHEA:14357]
